Organism: Sinorhizobium sojae CCBAU 05684. Proteins placed by automatic annotation (unreviewed entries).

Member: fructose-bisphosphate aldolase (EC 4.1.2.13). Genes: SJ05684_b51860 (A0A249PJS4), SJ05684_b58830 (A0A249PMC7)
  beta-D-fructose 1,6-bisphosphate = D-glyceraldehyde 3-phosphate + dihydroxyacetone phosphate [RHEA:14729]
Other members. Genes: SJ05684_b44200 (A0A249PI33)

Pathway: Calvin cycle (carbohydrate biosynthesis) in Sinorhizobium sojae CCBAU 05684.
